Urea degradation in Senna tora

Class: Nitrogen metabolism. Proteins placed by automatic annotation (unreviewed entries).

Sub-pathway: CO(2) and NH(3) from urea (urease route)
Step 1 of 1: urease (EC 3.5.1.5). Genes: G2W53_008254 (A0A834X8D5)
  urea + 2 H2O + H(+) = hydrogencarbonate + 2 NH4(+) [RHEA:20557]
